A KEGG organism pathway
Organism: Anaeromyxobacter sp. Fw109-5 (Prokaryotes > Bacteria > Myxococcota > Anaeromyxobacter)
The steps and any description are KEGG's general ones. This genome's genes are matched to them by orthology.

[Reaction sequence 1 (genes listed for only part of it)]
(1) Nitrogen => Ammonia. 16 ATP + Nitrogen + 8 Reduced ferredoxin + 8 H+ + 16 H2O <=> 16 Orthophosphate + 16 ADP + 8 Oxidized ferredoxin + 2 Ammonia + Hydrogen (R05185, EC 1.18.6.1). Catalysed by nitrogenase molybdenum-iron protein alpha chain: Anae109_3029; nitrogenase iron protein NifH: Anae109_3030; nitrogenase molybdenum-iron protein beta chain: Anae109_3028.
(2) Ammonia => Hydroxylamine. Reaction R00148. No gene is listed for this step.
(3) Hydroxylamine => Nitrite. Hydroxylamine + H2O + 4 Ferricytochrome c <=> Nitrite + 4 Ferrocytochrome c + 5 H+ (R10164, EC 1.7.2.6). Catalysed by hydroxylamine dehydrogenase: Anae109_0953.
(4) Nitrite => Nitric oxide. Reaction R00783 or R00785. No gene is listed for this step.
(5) Nitric oxide => Nitrous oxide. 2 Nitric oxide + 2 Ferrocytochrome c + 2 H+ <=> Nitrous oxide + 2 Ferricytochrome c + H2O (R00294, EC 1.7.2.5). Catalysed by nitric oxide reductase subunit C: Anae109_2759; nitric oxide reductase subunit B: Anae109_2427, Anae109_2758, Anae109_3848.
(6) Nitrous oxide => Nitrogen. Nitrogen + 2 Ferricytochrome c + H2O <=> Nitrous oxide + 2 Ferrocytochrome c + 2 H+ (R02804, EC 1.7.2.4). Catalysed by nitrous-oxide reductase: Anae109_0244.
(7) From the product of step 4: Nitric oxide + Ammonia => Hydrazine. Reaction R09799. No gene is listed for this step.
(8) Hydrazine => Nitrogen. Reaction R07174. No gene is listed for this step.

[Reaction sequence 2]
(1) Nitrate => Nitrite. Nitrite + Acceptor + H2O <=> Nitrate + Reduced acceptor (R00798, EC 1.7.99.-). Catalysed by nitrate reductase / nitrite oxidoreductase, alpha subunit: Anae109_3595; nitrate reductase / nitrite oxidoreductase, beta subunit: Anae109_3596. Alternatively: Nitrate + Hydroquinone <=> Nitrite + Quinone + H2O (R09497, EC 1.7.5.1). Catalysed by nitrate reductase / nitrite oxidoreductase, alpha subunit: Anae109_3595; nitrate reductase / nitrite oxidoreductase, beta subunit: Anae109_3596.
(2) Nitrite => Ammonia. Ammonia + 2 H2O + 6 Ferricytochrome c <=> Nitrite + 6 Ferrocytochrome c + 6 H+ (R05712, EC 1.7.2.2). Catalysed by nitrite reductase (cytochrome c-552): Nitrite reductase (cytochrome (Anae109_0955), Nitrite reductase (cytochrome (Anae109_0964); cytochrome c nitrite reductase small subunit: Anae109_0956.

[Further reactions]
- Ammonia => L-Glutamine. ATP + L-Glutamate + Ammonia <=> ADP + Orthophosphate + L-Glutamine (R00253, EC 6.3.1.2). Catalysed by glutamine synthetase: Anae109_4400.
- L-Glutamate <=> Ammonia. L-Glutamate + NAD+ + H2O <=> 2-Oxoglutarate + Ammonia + NADH + H+ (R00243, EC 1.4.1.3). Catalysed by glutamate dehydrogenase (NAD(P)+): Anae109_2052.
- L-Glutamate <=> Ammonia. L-Glutamate + NADP+ + H2O <=> 2-Oxoglutarate + Ammonia + NADPH + H+ (R00248, EC 1.4.1.13, 1.4.1.3, 1.4.1.4). Catalysed by glutamate dehydrogenase (NAD(P)+): Anae109_2052; glutamate dehydrogenase (NADP+): Anae109_3000; glutamate synthase (NADPH) large chain: Anae109_0854; glutamate synthase (NADPH) small chain: Anae109_0855.
- L-Glutamine => L-Glutamate. 2 L-Glutamate + NADP+ <=> L-Glutamine + 2-Oxoglutarate + NADPH + H+ (R00114, EC 1.4.1.13). Catalysed by glutamate synthase (NADPH) large chain: Anae109_0854; glutamate synthase (NADPH) small chain: Anae109_0855.
- CO2 => HCO3-. HCO3- + H+ <=> CO2 + H2O (R10092, EC 4.2.1.1). Catalysed by carbonic anhydrase: Anae109_1166, Anae109_2454, Anae109_2841; carbonic anhydrase: Anae109_1520.

[Other genes on the map]
- Anae109_3598: nitrite transporter [K02575]

The pathway described above: Nitrogen metabolism - Anaeromyxobacter sp. Fw109-5
KEGG pathway afw00910
Class: Metabolism > Energy metabolism

[Modules complete in this genome]
- Nitrogen fixation, nitrogen => ammonia (M00175)
